Organism: Theobroma cacao
Source: PlantRegMap
Method: promoter scan with the factor's binding motif, no further support

Genes with the motif in their promoter (376):
Thecc1EG000022, Thecc1EG000110, Thecc1EG000111, Thecc1EG000432, Thecc1EG000457, Thecc1EG000481, Thecc1EG000681, Thecc1EG000726, Thecc1EG000817, Thecc1EG000851, Thecc1EG000932, Thecc1EG000990, Thecc1EG001008, Thecc1EG001206, Thecc1EG001301, Thecc1EG001515, Thecc1EG001832, Thecc1EG001889, Thecc1EG002274, Thecc1EG002326, Thecc1EG002434, Thecc1EG002452, Thecc1EG002520, Thecc1EG002855, Thecc1EG003918,
Thecc1EG003972, Thecc1EG003999, Thecc1EG004292, Thecc1EG004294, Thecc1EG004338, Thecc1EG004396, Thecc1EG004398, Thecc1EG004628, Thecc1EG004633, Thecc1EG004704, Thecc1EG004827, Thecc1EG005074, Thecc1EG005110, Thecc1EG005152, Thecc1EG005225, Thecc1EG005242, Thecc1EG005257, Thecc1EG005370, Thecc1EG005413, Thecc1EG005511, Thecc1EG005522, Thecc1EG005528, Thecc1EG005545, Thecc1EG005606, Thecc1EG005621,
Thecc1EG005759, Thecc1EG005802, Thecc1EG005854, Thecc1EG005954, Thecc1EG005983, Thecc1EG006066, Thecc1EG006067, Thecc1EG006179, Thecc1EG006197, Thecc1EG006199, Thecc1EG006298, Thecc1EG006315, Thecc1EG006456, Thecc1EG006520, Thecc1EG006526, Thecc1EG006653, Thecc1EG006897, Thecc1EG007162, Thecc1EG007183, Thecc1EG007314, Thecc1EG007383, Thecc1EG007600, Thecc1EG007686, Thecc1EG007721, Thecc1EG007949,
Thecc1EG008013, Thecc1EG008076, Thecc1EG008310, Thecc1EG008377, Thecc1EG008510, Thecc1EG008954, Thecc1EG009244, Thecc1EG009581, Thecc1EG009707, Thecc1EG009960, Thecc1EG010390, Thecc1EG010702, Thecc1EG010762, Thecc1EG010795, Thecc1EG010831, Thecc1EG011076, Thecc1EG011092, Thecc1EG011304, Thecc1EG011363, Thecc1EG011364, Thecc1EG011608, Thecc1EG011624, Thecc1EG011698, Thecc1EG011704, Thecc1EG011797,
Thecc1EG012028, Thecc1EG012226, Thecc1EG012280, Thecc1EG012289, Thecc1EG012291, Thecc1EG012329, Thecc1EG012349, Thecc1EG013382, Thecc1EG013468, Thecc1EG013642, Thecc1EG013947, Thecc1EG014100, Thecc1EG014156, Thecc1EG014245, Thecc1EG014263, Thecc1EG014518, Thecc1EG014621, Thecc1EG014701, Thecc1EG014710, Thecc1EG014750, Thecc1EG014764, Thecc1EG014789, Thecc1EG014851, Thecc1EG014923, Thecc1EG014924,
Thecc1EG015120, Thecc1EG015147, Thecc1EG015188, Thecc1EG015248, Thecc1EG015425, Thecc1EG015651, Thecc1EG015916, Thecc1EG016111, Thecc1EG016128, Thecc1EG016195, Thecc1EG016200, Thecc1EG016318, Thecc1EG016409, Thecc1EG016562, Thecc1EG016607, Thecc1EG016638, Thecc1EG016658, Thecc1EG016745, Thecc1EG016841, Thecc1EG016932, Thecc1EG017043, Thecc1EG017069, Thecc1EG017100, Thecc1EG017101, Thecc1EG017327,
Thecc1EG017339, Thecc1EG017368, Thecc1EG017398, Thecc1EG018651, Thecc1EG018972, Thecc1EG019281, Thecc1EG019294, Thecc1EG019297, Thecc1EG019314, Thecc1EG019361, Thecc1EG019481, Thecc1EG019721, Thecc1EG019735, Thecc1EG019751, Thecc1EG019762, Thecc1EG019821, Thecc1EG019861, Thecc1EG020020, Thecc1EG020057, Thecc1EG020134, Thecc1EG020216, Thecc1EG020299, Thecc1EG020447, Thecc1EG020588, Thecc1EG020641,
Thecc1EG020857, Thecc1EG021091, Thecc1EG021101, Thecc1EG021167, Thecc1EG021312, Thecc1EG021412, Thecc1EG021413, Thecc1EG021497, Thecc1EG021528, Thecc1EG021547, Thecc1EG021684, Thecc1EG021918, Thecc1EG022022, Thecc1EG022050, Thecc1EG022112, Thecc1EG022490, Thecc1EG022902, Thecc1EG022966, Thecc1EG023890, Thecc1EG024152, Thecc1EG024437, Thecc1EG024461, Thecc1EG024484, Thecc1EG024578, Thecc1EG024656,
Thecc1EG024811, Thecc1EG025126, Thecc1EG025313, Thecc1EG025385, Thecc1EG025524, Thecc1EG025585, Thecc1EG025777, Thecc1EG025841, Thecc1EG025951, Thecc1EG026265, Thecc1EG026330, Thecc1EG026343, Thecc1EG026388, Thecc1EG026437, Thecc1EG026451, Thecc1EG026484, Thecc1EG026644, Thecc1EG026658, Thecc1EG026732, Thecc1EG026955, Thecc1EG027013, Thecc1EG027076, Thecc1EG027149, Thecc1EG027886, Thecc1EG028262,
Thecc1EG028524, Thecc1EG028690, Thecc1EG028895, Thecc1EG029219, Thecc1EG029360, Thecc1EG029371, Thecc1EG029499, Thecc1EG029608, Thecc1EG029635, Thecc1EG029787, Thecc1EG029860, Thecc1EG029885, Thecc1EG029919, Thecc1EG029937, Thecc1EG030113, Thecc1EG030156, Thecc1EG030165, Thecc1EG030245, Thecc1EG030253, Thecc1EG030256, Thecc1EG030289, Thecc1EG030290, Thecc1EG030304, Thecc1EG030305, Thecc1EG030464,
Thecc1EG030492, Thecc1EG030502, Thecc1EG030513, Thecc1EG030537, Thecc1EG030592, Thecc1EG030610, Thecc1EG030613, Thecc1EG030639, Thecc1EG030798, Thecc1EG030828, Thecc1EG030899, Thecc1EG030913, Thecc1EG030950, Thecc1EG030977, Thecc1EG031076, Thecc1EG031179, Thecc1EG031307, Thecc1EG031405, Thecc1EG031483, Thecc1EG031825, Thecc1EG031869, Thecc1EG031923, Thecc1EG031955, Thecc1EG032142, Thecc1EG032663,
Thecc1EG033765, Thecc1EG033811, Thecc1EG033891, Thecc1EG033922, Thecc1EG034074, Thecc1EG034080, Thecc1EG034098, Thecc1EG034134, Thecc1EG034262, Thecc1EG034263, Thecc1EG034321, Thecc1EG034351, Thecc1EG034481, Thecc1EG034534, Thecc1EG034540, Thecc1EG034589, Thecc1EG034637, Thecc1EG034721, Thecc1EG034737, Thecc1EG034917, Thecc1EG035160, Thecc1EG035553, Thecc1EG036575, Thecc1EG036596, Thecc1EG036660,
Thecc1EG036786, Thecc1EG036833, Thecc1EG036958, Thecc1EG036974, Thecc1EG037132, Thecc1EG037188, Thecc1EG037207, Thecc1EG037220, Thecc1EG037252, Thecc1EG037279, Thecc1EG037386, Thecc1EG037387, Thecc1EG037568, Thecc1EG037672, Thecc1EG037673, Thecc1EG037755, Thecc1EG037949, Thecc1EG038165, Thecc1EG038308, Thecc1EG038432, Thecc1EG038433, Thecc1EG038450, Thecc1EG038477, Thecc1EG038478, Thecc1EG038597,
Thecc1EG038849, Thecc1EG038912, Thecc1EG038916, Thecc1EG039163, Thecc1EG039236, Thecc1EG039594, Thecc1EG040423, Thecc1EG040454, Thecc1EG040530, Thecc1EG040623, Thecc1EG040900, Thecc1EG040905, Thecc1EG041005, Thecc1EG041074, Thecc1EG041515, Thecc1EG041730, Thecc1EG041751, Thecc1EG041870, Thecc1EG041874, Thecc1EG042024, Thecc1EG042130, Thecc1EG042204, Thecc1EG042237, Thecc1EG042248, Thecc1EG042505,
Thecc1EG042568, Thecc1EG042592, Thecc1EG042597, Thecc1EG042732, Thecc1EG042805, Thecc1EG042806, Thecc1EG043015, Thecc1EG043103, Thecc1EG043265, Thecc1EG043291, Thecc1EG043337, Thecc1EG043659, Thecc1EG043895, Thecc1EG045023, Thecc1EG045041, Thecc1EG045161, Thecc1EG045288, Thecc1EG045336, Thecc1EG045598, Thecc1EG045599, Thecc1EG046421, Thecc1EG046801, Thecc1EG046977, Thecc1EG046999, Thecc1EG047079,
Thecc1EG047081

Regulon: Thecc1EG017488 targets
